L-lysine biosynthesis via AAA pathway in Ruegeria atlantica

Class: Amino-acid biosynthesis. Proteins placed by automatic annotation (unreviewed entries).

Sub-pathway: L-lysine from L-alpha-aminoadipate (fungal route)
Step 3 of 3: saccharopine dehydrogenase (NAD(+), L-lysine-forming) (EC 1.5.1.7). Genes: RUM4293_02618 (A0A0P1EN41)
  L-saccharopine + NAD(+) + H2O = L-lysine + 2-oxoglutarate + NADH + H(+) [RHEA:12440]
